Flowering under drought stress

Organism: Amborella trichopoda
Source: Plant Reactome R-ATR-9928785

Inferred computationally, by protein orthology, from the curated rice pathway; names of forms and residue numbers follow that pathway's proteins.

Part of: Responses to stimuli: abiotic stimuli and stresses
Sub-pathways:
- Severe drought
- Mild drought

Members (sub-pathways included) (7): ABF3, LOC18426927, LOC18429594, LOC18431258, LOC18434032, LOC18441219, TOC1